MapMan bin: Protein biosynthesis > translation initiation > eIF2A-eIF5B initiator tRNA carrier complex > component eIF2A
Species: Prasinoderma coloniale
Database: MapMan bin assignment (PLAZA 5.0)
Identifier: 17.4.3.1
Parent bin: Protein biosynthesis > translation initiation > eIF2A-eIF5B initiator tRNA carrier complex

Genes assigned to this bin (1):
- PRCOL_00000684
